Organism: Solidesulfovibrio carbinolicus. Proteins placed by automatic annotation (unreviewed entries).

Sub-pathway: UMP from uracil
Step 1 of 1: uracil phosphoribosyltransferase (EC 2.4.2.9). Genes: upp (C3Y92_16280, A0A4P6HPT2)
  UMP + diphosphate = 5-phospho-alpha-D-ribose 1-diphosphate + uracil [RHEA:13017]

Pathway: UMP biosynthesis via salvage pathway (pyrimidine metabolism) in Solidesulfovibrio carbinolicus.
